Organism: Solanum tuberosum
Source: MapMan bin assignment (Mercator4 v7, UniTato)

Genes assigned to this bin (2):
- Soltu.DM.07G021850
- Soltu.DM.12G028700

MapMan bin: Lipid metabolism > fatty acid metabolism > fatty acid degradation > glyoxylate cycle > citrate synthase
Identifier: 5.1.9.5.1
Parent bin: Lipid metabolism > fatty acid metabolism > fatty acid degradation > glyoxylate cycle
